EMBL GEMs Leptospira biflexa serovar Patoc strain Patoc 1 Paris: Purine and Pyrimidine Biosynthesis
Organism: Leptospira biflexa serovar Patoc strain Patoc 1 Paris
26 reactions and 22 genes.
The model file names no subsystems; reactions are grouped by the subsystem or pathway that their identifiers have in BiGG, VMH, KEGG or MetaCyc, so a group may be only a fragment of its pathway.

reaction | equation | compartment | EC | gene rule | PMID
Adenylosuccinate synthase | L-Aspartate + GTP + IMP → N6-(1,2-Dicarboxyethyl)-AMP + GDP + 2 H+ + Phosphate | cytosol | 6.3.4.4 | WP_012388915.1 | -
Adenylsuccinate lyase | N6-(1,2-Dicarboxyethyl)-AMP ⇌ AMP + Fumarate | cytosol | 4.3.2.2 | WP_012387087.1 | -
Adenylosuccinate lyase | (S)-2-[5-Amino-1-(5-phospho-D-ribosyl)imidazole-4-carboxamido]succinate ⇌ 5-Amino-1-(5-Phospho-D-ribosyl)imidazole-4-carboxamide + Fumarate | cytosol | 4.3.2.2 | WP_012387087.1 | -
Phosphoribosylaminoimidazolecarboxamide formyltransferase | 10-Formyltetrahydrofolate + 5-Amino-1-(5-Phospho-D-ribosyl)imidazole-4-carboxamide ⇌ 5-Formamido-1-(5-phospho-D-ribosyl)imidazole-4-carboxamide + 5,6,7,8-Tetrahydrofolate | cytosol | 2.1.2.3 | WP_012388455.1 | -
IMP cyclohydrolase | H2O + IMP ⇌ 5-Formamido-1-(5-phospho-D-ribosyl)imidazole-4-carboxamide | cytosol | 3.5.4.10 | WP_012388455.1 | -
Phosphoribosylglycinamide formyltransferase | 10-Formyltetrahydrofolate + N1-(5-Phospho-D-ribosyl)glycinamide ⇌ N2-Formyl-N1-(5-phospho-D-ribosyl)glycinamide + H+ + 5,6,7,8-Tetrahydrofolate | cytosol | 2.1.2.2 | WP_012388456.1 | -
Phosphoribosylformylglycinamidine synthase | ATP + N2-Formyl-N1-(5-phospho-D-ribosyl)glycinamide + L-Glutamine + H2O → ADP + 2-(Formamido)-N1-(5-phospho-D-ribosyl)acetamidine + L-Glutamate + H+ + Phosphate | cytosol | 6.3.5.3 | WP_012389126.1 | -
Phosphoribosylaminoimidazole synthase | ATP + 2-(Formamido)-N1-(5-phospho-D-ribosyl)acetamidine → ADP + 5-amino-1-(5-phospho-D-ribosyl)imidazole + 2 H+ + Phosphate | cytosol | 6.3.3.1 | WP_012387284.1 or WP_012387921.1 | -
Phosphoribosylaminoimidazole carboxylase | 5-amino-1-(5-phospho-D-ribosyl)imidazole + ATP + Bicarbonate → 5-phosphoribosyl-5-carboxyaminoimidazole + ADP + H+ + Phosphate | cytosol | 6.3.4.18 | WP_041769823.1 | -
Phosphoribosylaminoimidazole carboxylase (mutase rxn) | 5-amino-1-(5-phospho-D-ribosyl)imidazole-4-carboxylate ⇌ 5-phosphoribosyl-5-carboxyaminoimidazole | cytosol | 5.4.99.18 | - | -
Aspartate carbamoyltransferase | L-Aspartate + Carbamoyl phosphate → N-Carbamoyl-L-aspartate + H+ + Phosphate | cytosol | 2.1.3.2 | WP_012388031.1 | -
Dihydroorotase | (S)-Dihydroorotate + H2O ⇌ N-Carbamoyl-L-aspartate + H+ | cytosol | 3.5.2.3 | WP_012387340.1 or WP_012388031.1 | -
CTP synthase (glutamine) | ATP + L-Glutamine + H2O + UTP → ADP + CTP + L-Glutamate + 2 H+ + Phosphate | cytosol | 6.3.4.2 | WP_012388630.1 | -
Dihydoorotic acid dehydrogenase (quinone8) | (S)-Dihydroorotate + Ubiquinone-8 → Orotate + Ubiquinol-8 | cytosol | - | WP_012387129.1 | -
Orotate phosphoribosyltransferase | Orotidine 5'-phosphate + Diphosphate ⇌ Orotate + 5-Phospho-alpha-D-ribose 1-diphosphate | cytosol | 2.4.2.10 | WP_012389378.1 | -
Glutamine phosphoribosyldiphosphate amidotransferase | L-Glutamine + H2O + 5-Phospho-alpha-D-ribose 1-diphosphate → L-Glutamate + Diphosphate + 5-Phospho-beta-D-ribosylamine | cytosol | 2.4.2.14 | WP_012387207.1 | -
Phosphoribosylglycinamide synthase | ATP + Glycine + 5-Phospho-beta-D-ribosylamine ⇌ ADP + N1-(5-Phospho-D-ribosyl)glycinamide + H+ + Phosphate | cytosol | 6.3.4.13 | WP_012387284.1 | -
GAR transformylase-T | ATP + Formate + N1-(5-Phospho-D-ribosyl)glycinamide → ADP + N2-Formyl-N1-(5-phospho-D-ribosyl)glycinamide + H+ + Phosphate | cytosol | 2.1.2.- | WP_012389673.1 | -
Dihydroorotic acid (menaquinone-8) | (S)-Dihydroorotate + Menaquinone 8 → Menaquinol 8 + Orotate | cytosol | - | WP_012387129.1 | -
Dihydoorotic acid dehydrogenase  irreversible | (S)-Dihydroorotate + O2 → Hydrogen peroxide + Orotate | cytosol | 1.3.99.11 | WP_012387129.1 | -
IMP dehydrogenase | H2O + IMP + NAD+ → H+ + NADH + Xanthosine 5'-phosphate | cytosol | 1.1.1.205 | WP_012388264.1 or WP_012389272.1 | -
GMP synthase | ATP + Ammonium + Xanthosine 5'-phosphate → AMP + GMP + 2 H+ + Diphosphate | cytosol | 6.3.5.2 | WP_012388600.1 or WP_012389787.1 | -
Guanylate kinase  GMPdATP | DATP + GMP ⇌ DADP + GDP | cytosol | 2.7.4.8 | WP_012387958.1 | -
GMP synthase | ATP + L-Glutamine + H2O + Xanthosine 5'-phosphate → AMP + L-Glutamate + GMP + 2 H+ + Diphosphate | cytosol | 6.3.5.2 | WP_012388600.1 or WP_012389787.1 | -
Orotidine-5'-phosphate decarboxylase | H+ + Orotidine 5'-phosphate → CO2 + UMP | cytosol | 4.1.1.23 | WP_012476584.1 | -
Phosphoribosylaminoimidazolesuccinocarboxamide synthase | 5-amino-1-(5-phospho-D-ribosyl)imidazole-4-carboxylate + L-Aspartate + ATP → (S)-2-[5-Amino-1-(5-phospho-D-ribosyl)imidazole-4-carboxamido]succinate + ADP + H+ + Phosphate | cytosol | 6.3.2.6 | WP_012388906.1 | -